Amino acid metabolism > biosynthesis > shikimate family > tryptophan > anthranilate synthase heterodimer > subunit beta
Lupinus albus, MapMan bin assignment (PLAZA 5.0)

Identifier: 4.1.5.3.1.2
Parent bin: Amino acid metabolism > biosynthesis > shikimate family > tryptophan > anthranilate synthase heterodimer

Genes assigned to this bin (2):
- Lalb_Chr12g0209351
- Lalb_Chr07g0187831
